Isopentenyl diphosphate biosynthesis via DXP pathway in Segetibacter aerophilus

Class: Isoprenoid biosynthesis. Proteins placed by automatic annotation (unreviewed entries).

Sub-pathway: isopentenyl diphosphate from 1-deoxy-D-xylulose 5-phosphate
Step 1 of 6: 1-deoxy-D-xylulose-5-phosphate reductoisomerase (EC 1.1.1.267). Genes: dxr (SAE01_13600, A0A512BA74)
  2-C-methyl-D-erythritol 4-phosphate + NADP(+) = 1-deoxy-D-xylulose 5-phosphate + NADPH + H(+) [RHEA:13717]
Step 2 of 6: 2-C-methyl-D-erythritol 4-phosphate cytidylyltransferase (EC 2.7.7.60). Genes: ispD (SAE01_24960, A0A512BDG5)
  2-C-methyl-D-erythritol 4-phosphate + CTP + H(+) = 4-CDP-2-C-methyl-D-erythritol + diphosphate [RHEA:13429]
Step 3 of 6: 4-(cytidine 5'-diphospho)-2-C-methyl-D-erythritol kinase (EC 2.7.1.148). Genes: ispE (SAE01_04180, A0A512B7H6)
  4-CDP-2-C-methyl-D-erythritol + ATP = 4-CDP-2-C-methyl-D-erythritol 2-phosphate + ADP + H(+) [RHEA:18437]
Step 4 of 6: 2-C-methyl-D-erythritol 2,4-cyclodiphosphate synthase (EC 4.6.1.12). Genes: ispF (SAE01_41760, A0A512BIB1)
  4-CDP-2-C-methyl-D-erythritol 2-phosphate = 2-C-methyl-D-erythritol 2,4-cyclic diphosphate + CMP [RHEA:23864]
Step 5 of 6: (E)-4-hydroxy-3-methylbut-2-enyl-diphosphate synthase (flavodoxin) (EC 1.17.7.3); (E)-4-hydroxy-3-methylbut-2-enyl-diphosphate synthase (ferredoxin) (EC 1.17.7.1). Genes: ispG (SAE01_31420, A0A512BFA6)
  (2E)-4-hydroxy-3-methylbut-2-enyl diphosphate + oxidized [flavodoxin] + H2O + 2 H(+) = 2-C-methyl-D-erythritol 2,4-cyclic diphosphate + reduced [flavodoxin] [RHEA:43604]
  (2E)-4-hydroxy-3-methylbut-2-enyl diphosphate + 2 oxidized [2Fe-2S]-[ferredoxin] + H2O = 2-C-methyl-D-erythritol 2,4-cyclic diphosphate + 2 reduced [2Fe-2S]-[ferredoxin] + H(+) [RHEA:26119]
